Organism: Cyphomyrmex costatus. Proteins placed by automatic annotation (unreviewed entries).

Sub-pathway: L-serine from 3-phospho-D-glycerate
Step 1 of 3: phosphoglycerate dehydrogenase (EC 1.1.1.95). Genes: ALC62_08428 (A0A195CJ42)
  (2R)-3-phosphoglycerate + NAD(+) = 3-phosphooxypyruvate + NADH + H(+) [RHEA:12641]
Step 2 of 3: phosphoserine transaminase (EC 2.6.1.52). Genes: ALC62_14929 (A0A195C2Q0)
  O-phospho-L-serine + 2-oxoglutarate = 3-phosphooxypyruvate + L-glutamate [RHEA:14329]
  4-(phosphooxy)-L-threonine + 2-oxoglutarate = (R)-3-hydroxy-2-oxo-4-phosphooxybutanoate + L-glutamate [RHEA:16573]

Not placed at a step:
Other members. Genes: ALC62_11389 (A0A195CD89)

Pathway: L-serine biosynthesis (amino-acid biosynthesis) in Cyphomyrmex costatus.
